Protein homeostasis > ubiquitin-proteasome system > 26S proteasome > 20S core particle > beta-type components > component beta type-2
Elaeis guineensis, MapMan bin assignment (PLAZA 5.0)

Identifier: 19.2.5.1.2.2
Parent bin: Protein homeostasis > ubiquitin-proteasome system > 26S proteasome > 20S core particle > beta-type components

Genes assigned to this bin (2):
- p5.00_sc00038_p0093
- p5.00_sc00313_p0006
